Organism: Sander lucioperca. Proteins placed by automatic annotation (unreviewed entries).

Sub-pathway: L-serine from 3-phospho-D-glycerate
Step 1 of 3: phosphoglycerate dehydrogenase (EC 1.1.1.95). Genes: phgdh (A0A8C9Y7U9)
  (2R)-3-phosphoglycerate + NAD(+) = 3-phosphooxypyruvate + NADH + H(+) [RHEA:12641]
Step 2 of 3: phosphoserine transaminase (EC 2.6.1.52). Genes: psat1 (A0A8C9ZVB0)
  O-phospho-L-serine + 2-oxoglutarate = 3-phosphooxypyruvate + L-glutamate [RHEA:14329]
  4-(phosphooxy)-L-threonine + 2-oxoglutarate = (R)-3-hydroxy-2-oxo-4-phosphooxybutanoate + L-glutamate [RHEA:16573]
Step 3 of 3: phosphoserine phosphatase (EC 3.1.3.3). Genes: psph (A0A8C9YVL1)
  O-phospho-D-serine + H2O = D-serine + phosphate [RHEA:24873]
  O-phospho-L-serine + H2O = L-serine + phosphate [RHEA:21208]

Pathway: L-serine biosynthesis (amino-acid biosynthesis) in Sander lucioperca.
